Organism: Populus trichocarpa
Source: MapMan bin assignment (PLAZA 5.0)

Kinase (2):
- LOC7488601 (aspartokinase 2, chloroplastic)
- LOC7462009 (aspartokinase 2, chloroplastic)

Dehydrogenase (2):
- LOC7459100 (uncharacterized LOC7459100)
- LOC7485376 (uncharacterized LOC7485376)

Lysine (11):
- LOC18099211 (probable LL-diaminopimelate aminotransferase, chloroplastic)
- LOC18106400 (4-hydroxy-tetrahydrodipicolinate reductase 2, chloroplastic)
- LOC7460375 (diaminopimelate epimerase, chloroplastic)
- LOC7461723 (4-hydroxy-tetrahydrodipicolinate synthase, chloroplastic)
- LOC7464016 (diaminopimelate decarboxylase 2, chloroplastic)
- LOC7465606 (4-hydroxy-tetrahydrodipicolinate reductase 2, chloroplastic)
- LOC7469666 (LL-diaminopimelate aminotransferase, chloroplastic)
- LOC7470003 (diaminopimelate decarboxylase 2, chloroplastic)
- LOC7480177 (aminotransferase ALD1, chloroplastic)
- LOC7487330 (diaminopimelate epimerase, chloroplastic)
- LOC7488907 (4-hydroxy-tetrahydrodipicolinate synthase, chloroplastic)

Bifunctional homoserine dehydrogenase and kinase (2):
LOC7455251, LOC18104351

Homoserine kinase (2):
LOC112328620, LOC18098158

Methionine (23):
LOC112323225 LOC112323307 LOC112328693 LOC18095573 LOC18098013 LOC18098376 LOC18106110 LOC7463974 LOC7464849 LOC7466898 LOC7467500 LOC7467506 LOC7473428 LOC7474182 LOC7477858 LOC7478605 LOC7480020 LOC7482366 LOC7482488 LOC7491987 LOC7492068 Potri.010G082101 Potri.011G118132

Threonine (2):
LOC18094846, LOC18096715

Isoleucine (17):
LOC18097473, LOC18102075, LOC18103025, LOC18110344, LOC7454441, LOC7454722, LOC7459934, LOC7460521, LOC7462122, LOC7464592, LOC7465551, LOC7467241, LOC7469663, LOC7477821, LOC7478279, LOC7484477, Potri.003G187032

MapMan bin: Amino acid metabolism > biosynthesis > aspartate family > aspartate-derived amino acids
Identifier: 4.1.2.2
Parent bin: Amino acid metabolism > biosynthesis > aspartate family
Child terms with annotated genes: Amino acid metabolism > biosynthesis > aspartate family > aspartate-derived amino acids > aspartate kinase (2); Amino acid metabolism > biosynthesis > aspartate family > aspartate-derived amino acids > aspartate-semialdehyde dehydrogenase (2); Amino acid metabolism > biosynthesis > aspartate family > aspartate-derived amino acids > lysine (11); Amino acid metabolism > biosynthesis > aspartate family > aspartate-derived amino acids > bifunctional homoserine dehydrogenase and aspartate kinase (2); Amino acid metabolism > biosynthesis > aspartate family > aspartate-derived amino acids > homoserine kinase (2); Amino acid metabolism > biosynthesis > aspartate family > aspartate-derived amino acids > methionine (23); Amino acid metabolism > biosynthesis > aspartate family > aspartate-derived amino acids > threonine (2); Amino acid metabolism > biosynthesis > aspartate family > aspartate-derived amino acids > isoleucine (17)
